A KEGG organism pathway
Organism: Sitophilus oryzae (rice weevil) (Eukaryotes > Animals > Insects > Coleoptera)
Derived from the reference map by orthology, which does not show that the pathway is active here.

Interactions and regulation (reference wiring, genes placed by orthology):
* Key: -> activation, -| inhibition, => induced expression, =| repressed expression, --- binding, -+- dissociation, ..> indirect effect, -/- lost interaction, ... state change.
* 115888703 [ANO4]/115882811 [ANO5] ... Phosphatidylserine
* 115874507 [XKR4_6_7]/115878609 [XKR4_6_7] ... Phosphatidylserine
* ATP8A --- CDC50
* ATP8A ... Phosphatidylserine
* 115886503 [CALR] --- LRP1
* LRP1 --- ced-6
* ced-6 -> Mtl group (Mtl, Rac1, 115879626 [RAC1], 115886692 [RAC1])
* 115880648 [CD36] -> Dsor1 (indirect effect)
* Dsor1 phosphorylates rl
* rl => SERCA (indirect effect)
* SERCA -| 115885209 [CAMK2] (indirect effect)
* 115885209 [CAMK2] phosphorylates p38b
* p38b phosphorylates MAPk-Ak2
* 115879260 [ITGB3] --- 115877444 [PTK2]/115886291 [PTK2]
* drpr --- ced-6
* hop phosphorylates rl
* Crk -> 115886712 [DOCK1] (binding/association)
* 115886712 [DOCK1] -> Mtl group
* Ced-12 --- 115886712 [DOCK1]
* Rab5 --- Vps8 group (Vps8, Vps11, Vps16A, dor, car)
* NAD+ -> Sirt1
* Sirt1 -> exd
* Vps11 group (Vps11, Vps16A, dor, car, Vps39, lt) --- Rab7

Genes:
* 115885196: caspase-1-like isoform X1 [K04397; EC 3.4.22.60]
* 115886458: caspase-7-like isoform X1 [K04397; EC 3.4.22.60]
* 115880618: sphingosine kinase 1-like [K04718; EC 2.7.1.91]
* iPLA2-VIA (115880313): 85/88 kDa calcium-independent phospholipase A2 isoform X1 [K16343; EC 3.1.1.4]
* Tace (115875020): ADAM 17-like protease isoform X1 [K06059; EC 3.4.24.86]
* 115874612: ADAM 17-like protease isoform X1 [K06704; EC 3.4.24.81]
* 115874613: disintegrin and metalloproteinase domain-containing protein 10-like [K06704; EC 3.4.24.81]
* 115882775: disintegrin and metalloproteinase domain-containing protein 10-like [K06704; EC 3.4.24.81]
* kuz (115884798): disintegrin and metalloproteinase domain-containing protein 10 isoform X1 [K06704; EC 3.4.24.81]
* 115887382: disintegrin and metalloproteinase domain-containing protein 10-like [K06704; EC 3.4.24.81]
* 115887387: disintegrin and metalloproteinase domain-containing protein 10-like [K06704; EC 3.4.24.81]
* sima (115889806): hypoxia-inducible factor 1-alpha isoform X1 [K08268]
* tgo (115882136): aryl hydrocarbon receptor nuclear translocator homolog isoform X1 [K09097]
* hop (115874049): tyrosine-protein kinase JAK2 isoform X1 [K04447; EC 2.7.10.2]
* rl (115886563): mitogen-activated protein kinase 1 [K04371; EC 2.7.11.24]
* usp (115885454): retinoic acid receptor RXR-alpha-B-like isoform X1 [K08524]
* 115880648: sensory neuron membrane protein 2-like [K06259]
* Dsor1 (115882547): dual specificity mitogen-activated protein kinase kinase dSOR1 [K04368; EC 2.7.12.2]
* CrebB (115890500): cyclic AMP-responsive element-binding protein 1 [K05870]
* 115890521: uncharacterized protein LOC115890521 [K05870]
* SERCA (115879879): calcium-transporting ATPase sarcoplasmic/endoplasmic reticulum type isoform X1 [K05853; EC 7.2.2.10]
* 115885209: calcium/calmodulin-dependent protein kinase type II alpha chain-like [K04515; EC 2.7.11.17]
* p38b (115876777): mitogen-activated protein kinase p38b [K04441; EC 2.7.11.24]
* MAPk-Ak2 (115875025): MAP kinase-activated protein kinase 2 [K04443; EC 2.7.11.1]
* 115888703: anoctamin-4 [K19499]
* 115882811: anoctamin-5-like [K19480]
* 115874507: XK-related protein 6 [K26811]
* 115878609: XK-related protein 6-like [K26811]
* ATP8A (115878386): probable phospholipid-transporting ATPase IA isoform X1 [K14802; EC 7.6.2.1]
* CDC50 (115887193): cell cycle control protein 50A isoform X1 [K26935]
* 115879260: integrin beta-nu-like isoform X1 [K06493]
* 115877444: LOW QUALITY PROTEIN: focal adhesion kinase 1-like [K05725; EC 2.7.10.2]
* 115886291: LOW QUALITY PROTEIN: focal adhesion kinase 1-like [K05725; EC 2.7.10.2]
* Crk (115876850): adapter molecule Crk [K04438]
* Ced-12 (115891740): engulfment and cell motility protein 1 [K12366]
* 115886712: dedicator of cytokinesis protein 2 isoform X1 [K13708]
* 115879626: ras-like GTP-binding protein RhoL isoform X1 [K04392]
* Mtl (115883657): ras-related C3 botulinum toxin substrate 1 [K04392]
* 115886692: ras-like GTP-binding protein RhoL [K04392]
* Rac1 (115889945): ras-related protein Rac1 [K04392]
* 115886503: calreticulin [K08057]
* LRP1 (115875792): prolow-density lipoprotein receptor-related protein 1 [K04550]
* drpr (115881329): protein draper isoform X1 [K24068]
* ced-6 (115889320): PTB domain-containing adapter protein ced-6 isoform X1 [K23285]
* Rab5 (115877541): ras-related protein Rab-5B [K07888]
* Vps8 (115880652): vacuolar protein sorting-associated protein 8 homolog [K20178]
* Vps11 (115891649): vacuolar protein sorting-associated protein 11 homolog [K20179]
* Vps16A (115886764): vacuolar protein sorting-associated protein 16 homolog [K20180]
* dor (115887211): vacuolar protein sorting-associated protein 18 homolog isoform X1 [K20181]
* car (115876034): vacuolar protein sorting-associated protein 33A [K20182]
* Rab14 (115877524): ras-related protein Rab-14 [K07881]
* Vps39 (115888172): vam6/Vps39-like protein [K20183]
* lt (115881450): vacuolar protein sorting-associated protein 41 homolog [K20184]
* Rab7 (115881257): ras-related protein Rab-7a [K07897; EC 3.6.5.2]
* arg (115876273): arginase, hepatic [K01476; EC 3.5.3.1]
* 115877449: ornithine decarboxylase 1-like [K01581; EC 4.1.1.17]
* whd (115890070): carnitine O-palmitoyltransferase 1, liver isoform isoform X1 [K08765; EC 2.3.1.21]
* 115877162: cytochrome b-c1 complex subunit Rieske, mitochondrial-like [K00411; EC 7.1.1.8]
* 115879318: cytochrome b-c1 complex subunit Rieske, mitochondrial-like [K00411; EC 7.1.1.8]
* Sirt1 (115886468): NAD-dependent protein deacetylase sirtuin-1-like [K11411; EC 2.3.1.286]
* exd (115879699): homeobox protein extradenticle isoform X1 [K09355]
* 115874573: lipase 3-like [K01052; EC 3.1.1.13]
* 115877364: lipase 3-like [K01052; EC 3.1.1.13]
* 115878650: lipase 3-like isoform X1 [K01052; EC 3.1.1.13]
* 115884846: lipase 3-like [K01052; EC 3.1.1.13]
* 115886110: lipase 3-like [K01052; EC 3.1.1.13]
* 115886667: lipase member J-like [K01052; EC 3.1.1.13]
* 115886694: lysosomal acid lipase/cholesteryl ester hydrolase-like [K01052; EC 3.1.1.13]
* 115887635: lipase member J-like [K01052; EC 3.1.1.13]
* 115889489: lipase 3-like isoform X1 [K01052; EC 3.1.1.13]
* 115890904: lipase 3-like [K01052; EC 3.1.1.13]
* 115881652: group XV phospholipase A2-like [K06129; EC 3.1.1.5]
* Glut1 (115887867): glucose transporter type 1 isoform X1 [K07299]
* 115890533: solute carrier family 2, facilitated glucose transporter member 1-like isoform X1 [K07299]
* 115881513: tyrosine-protein phosphatase non-receptor type 11-like isoform X1 [K07293; EC 3.1.3.48]

The pathway described above: Efferocytosis - Sitophilus oryzae (rice weevil)
KEGG pathway soy04148
Class: Cellular Processes > Transport and catabolism
